Nucleocytoplasmic transport - Methanocaldococcus lauensis SG1
KEGG pathway mesa03013
Organism: Methanocaldococcus lauensis SG1 (Prokaryotes > Archaea > Methanobacteriota > Methanocaldococcus)
Derived from the reference map by orthology, which does not show that the pathway is active here.
Class: Genetic Information Processing > Translation

[Genes]
  tuf (MLASG1_1143): Elongation factor 1-alpha [K03231]
  MLASG1_0122: NMD3 family protein [K07562]
